Pathway: Other glycan degradation - Ruminococcus gauvreauii
KEGG pathway rgv00511
Organism: Ruminococcus gauvreauii (Prokaryotes > Bacteria > Clostridia > Ruminococcus)
Projected from a reference pathway through KEGG orthologs, so not all of it need apply to this organism.
Class: Metabolism > Glycan biosynthesis and metabolism

Genes
* NQ502_07125: alpha-mannosidase [K01191; EC 3.2.1.24]
